AGORA2 Anaerococcus hydrogenalis ACS 025 V Sch4: Squalene and cholesterol synthesis
Organism: Anaerococcus hydrogenalis ACS 025 V Sch4
3 reactions and 5 genes.

- Farnesyl diphosphate <=> alpha-Farnesene + Diphosphate in the cytosol. (2E,6E)-farnesyl-diphosphate diphosphate-lyase(alpha-farnesene-forming), encoded by HMPREF9246_RS04620 or WP_004817206.1.
- Isopentenyl diphosphate <=> Dimethylallyl diphosphate in the cytosol. Isopentenyl-Diphosphate D-Isomerase (EC 5.3.3.2), encoded by HMPREF9246_RS09000.
- ATP + (R)-mevalonate => (R)-5-phosphonatomevalonate(3-) + ADP + proton in the cytosol. Mevalonate Kinase (ATP) Cytosol, encoded by WP_004816275.1 or HMPREF9246_RS01235.